Tetrahydrofolate biosynthesis in Monodelphis domestica

Class: Cofactor biosynthesis. Proteins placed by automatic annotation (unreviewed entries).

Sub-pathway: 5,6,7,8-tetrahydrofolate from 7,8-dihydrofolate
Step 1 of 1: dihydrofolate reductase (EC 1.5.1.3). Genes: ENSMODG00000024860.3 (F7A9L9)
  (6S)-5,6,7,8-tetrahydrofolate + NADP(+) = 7,8-dihydrofolate + NADPH + H(+) [RHEA:15009]
